Organism: Capsicum annuum
Source: MapMan bin assignment (PLAZA 5.0)

Genes assigned to this bin (3):
- CAN.G1377.8
- CAN.G394.16
- CAN.G394.15

MapMan bin: Secondary metabolism > phenolics > flavonoid biosynthesis > isoflavonoids > isoflavone synthase
Identifier: 9.2.2.9.1
Parent bin: Secondary metabolism > phenolics > flavonoid biosynthesis > isoflavonoids
